Organism: Effusibacillus dendaii skT53, genome GCF_015097055.1 (Bacilli); 6 of 37 orthologous groups of one pathway present.

- FlgN, Flagellar biosynthesis/type III secretory pathway chaperone FlgN (COG3418): skT53_RS14575 (WP_200758317.1, 165 aa)
- MltE, Lytic murein transglycosylase or regulatory protein (may contain LysM/invasin domain), includes type III secretion system proteins IagB/IpgF/YsaH (COG0741): skT53_RS15455 (WP_226375247.1, 181 aa), skT53_RS18945 (WP_264175984.1, 221 aa)
- SctL, Flagellar biosynthesis/Type III secretion system stator protein FliH/YscL/OrgB/HrpE, SctL family (COG1317): skT53_RS01210 (WP_200759402.1, 264 aa)
- SctN, Flagellar biosynthesis/Type III secretion system ATPase FliI/YscN/InvC/EscN, SctN family (COG1157): skT53_RS01215 (WP_200759403.1, 441 aa)
- SctQ, Flagellar biosynthesis/Type III secretion system protein FliN/YscQ/SpaO/HrcQ, SctQ family (COG1886): skT53_RS01265 (WP_200759413.1, 425 aa)
- YlqH, Type III secretion system substrate exporter, FlhB-like (COG2257): skT53_RS01085 (WP_200759378.1, 97 aa)
Not found in this genome: LcrH (COG6021), LcrQ (COG6030), SctA (COG6009), SctB (COG6010), SctD (COG6011), SctE (COG5613), SctF (COG6012), SctG (COG3126), SctI (COG6013), SctJ (COG4669), SctK (COG6014), SctO (COG6015), SctP (COG6016), SctR (COG4790), SctS (COG4794), SctT (COG4791), SctU (COG4792), SctV (COG4789), SctW (COG6017), SycN (COG6023), TyeA (COG6024), YopE (COG6025), YopH (COG5599), YopM (COG4886), YopP (COG6026), YopR (COG6028), YopT (COG6029), YscB (COG6020), YscE (COG6019), YscG (COG6018), YscX (COG6022)

Pathway or system: Type III secretion system.
